# Viral life cycle - HIV-1 - Geobacter sulfurreducens PCA
KEGG pathway gsu03250
Organism: Geobacter sulfurreducens PCA (Prokaryotes > Bacteria > Thermodesulfobacteriota > Geobacter)
Genes are placed on KEGG's reference pathway by orthology. The organism may not use every step.
Class: Genetic Information Processing > Information processing in viruses

## Genes
ppiA (GSU3319): cytosolic peptidylprolyl cis-trans isomerase, cyclophilin A-like protein [K03767; EC 5.2.1.8]
